Serine biosynthesis in Aquella oligotrophica DSM 100970

Genome GCF_002892535.1 (Betaproteobacteria); 4 of 4 orthologous groups present.

- SerA, Phosphoglycerate dehydrogenase (COG0111; EC 1.1.1.95): CUN60_RS10050 (WP_102951912.1, 629 aa), CUN60_RS10425 (WP_102951981.1, 119 aa), CUN60_RS10430 (WP_102951982.1, 154 aa)
  (2R)-3-phosphoglycerate + NAD(+) = 3-phosphooxypyruvate + NADH + H(+)
- SerC, Phosphoserine aminotransferase (COG1932; EC 2.6.1.52): CUN60_RS12185 (WP_102952304.1, 357 aa)
  (1) O-phospho-L-serine + 2-oxoglutarate = 3-phosphooxypyruvate + L-glutamate. (2) 4-(phosphooxy)-L-threonine + 2-oxoglutarate = (R)-3-hydroxy-2-oxo-4-phosphooxybutanoate + L-glutamate
- SerB, Phosphoserine phosphatase (COG0560; EC 3.1.3.3): CUN60_RS02195 (WP_102950459.1, 218 aa), CUN60_RS10050 (WP_102951912.1, 629 aa), CUN60_RS10535 (WP_102952002.1, 215 aa)
  (1) O-phospho-L-serine + H2O = L-serine + phosphate. (2) O-phospho-D-serine + H2O = D-serine + phosphate
- GlyA, Glycine/serine hydroxymethyltransferase (COG0112; EC 2.1.2.1): CUN60_RS11490 (WP_102952176.1, 414 aa)
  (6R)-5,10-methylene-5,6,7,8-tetrahydrofolate + glycine + H2O = (6S)-5,6,7,8-tetrahydrofolate + L-serine
